AGORA2 Coprococcus comes ERR1022427: genome-scale metabolic model of Coprococcus comes ERR1022427 (version 2.01)
AGORA2 reconstructs the metabolism of human-associated microbes: drafts from KBase/ModelSEED refined with the DEMETER pipeline (Heinken et al. 2023, PMID 36658342).

The model has 1123 reactions, 1011 metabolites and 683 genes. Metabolites by compartment: cytosol 876, extracellular space 135.

Subsystems (reactions, genes):
- Glycerophospholipid metabolism: 178, 21
- Exchange/demand reaction: 147, 118
- Transport, extracellular: 135, 106
- Fatty acid synthesis: 88, 7
- Nucleotide interconversion: 36, 22
- Cell wall biosynthesis: 29, 19
- Glycolysis/gluconeogenesis: 27, 31
- Vitamin B12 metabolism: 25, 14
- Valine, leucine, and isoleucine metabolism: 23, 20
- Folate metabolism: 22, 12
- Starch and sucrose metabolism: 20, 8
- Ubiquinone and other terpenoid-quinone biosynthesis: 18, 0
- Arginine and proline metabolism: 18, 21
- Peptide metabolism: 18, 6
- Glycine, serine, alanine, and threonine metabolism: 18, 21
- Methionine and cysteine metabolism: 17, 19
- Pentose phosphate pathway: 17, 19
- Pyruvate metabolism: 15, 20
- NAD metabolism: 15, 11
- Terpenoid backbone biosynthesis: 14, 10
- Pyrimidine synthesis: 12, 19
- Purine synthesis: 11, 10
- Histidine metabolism: 11, 11
- Phenylalanine metabolism: 11, 13
- CoA synthesis: 10, 10
- Vitamin B2 metabolism: 10, 12
- Purine catabolism: 9, 7
- Citric acid cycle: 9, 7
- Tryptophan metabolism: 8, 3
- Fatty acid oxidation: 8, 6
- Thiamine metabolism: 8, 12
- Plant polysaccharide degradation: 8, 5
- Butanoate metabolism: 7, 4
- Vitamin B6 metabolism: 7, 4
- Alanine and aspartate metabolism: 7, 8
- Heme synthesis: 7, 1
- Aminosugar metabolism: 7, 6
- Glutamate metabolism: 7, 11
- Lysine metabolism: 6, 3
- Urea cycle: 6, 3
- Pyrimidine catabolism: 6, 8
- Glyoxylate and dicarboxylate metabolism: 6, 9
- Pentose and glucuronate interconversions: 5, 4
- Fructose and mannose metabolism: 5, 10
- Galactose metabolism: 5, 9
- Beta-alanine metabolism: 4, 2
- Nucleotide salvage pathway: 4, 3
- Glutathione metabolism: 4, 6
- Cholesterol metabolism: 4, 4
- Unassigned: 4, 5
- Reactions with no subsystem: 3, 14
- Propanoate metabolism: 3, 4
- Tyrosine metabolism: 3, 4
- Biotin metabolism: 2, 4
- Nucleotide sugar metabolism: 2, 2
- Lipopolysaccharide biosynthesis: 2, 2
- tRNA Charging: 2, 1
- Benzoate degradation: 1, 1
- Tetrahydrobiopterin metabolism: 1, 1
- Miscellaneous: 1, 1
- Squalene and cholesterol synthesis: 1, 1
- Oxidative phosphorylation: 1, 1
- Others: 1, 1
- Lipoate metabolism: 1, 1
- Selenoamino acid metabolism: 1, 1
- ROS detoxification: 1, 3
- Sulfur metabolism: 1, 1